MapMan bin: Protein modification > cysteine disulfide formation > endoplasmic reticulum > protein disulfide isomerase (PDI-L)
Species: Avicennia marina
Database: MapMan bin assignment (PLAZA 5.0)
Identifier: 18.12.1.4
Parent bin: Protein modification > cysteine disulfide formation > endoplasmic reticulum

Genes assigned to this bin (5):
- MSTRG.21124
- MSTRG.22669
- MSTRG.23482
- MSTRG.25377
- MSTRG.9185
